Organism: Pseudomonas saponiphila. Proteins placed by automatic annotation (unreviewed entries).

Sub-pathway: lipid IV(A) from (3R)-3-hydroxytetradecanoyl-[acyl-carrier-protein] and UDP-N-acetyl-alpha-D-glucosamine
Step 1 of 6: acyl-[acyl-carrier-protein]--UDP-N-acetylglucosamine O-acyltransferase (EC 2.3.1.129). Genes: lpxA (SAMN05216178_5970, A0A1H4XFH1)
  a (3R)-hydroxyacyl-[ACP] + UDP-N-acetyl-alpha-D-glucosamine = a UDP-3-O-[(3R)-3-hydroxyacyl]-N-acetyl-alpha-D-glucosamine + holo-[ACP] [RHEA:67812]
Step 2 of 6: UDP-3-O-acyl-N-acetylglucosamine deacetylase (EC 3.5.1.108). Genes: lpxC (SAMN05216178_0994, A0A1H4K369)
  a UDP-3-O-[(3R)-3-hydroxyacyl]-N-acetyl-alpha-D-glucosamine + H2O = a UDP-3-O-[(3R)-3-hydroxyacyl]-alpha-D-glucosamine + acetate [RHEA:67816]
Step 4 of 6: UDP-2,3-diacylglucosamine diphosphatase (EC 3.6.1.54). Genes: lpxH (SAMN05216178_2119, A0A1H4LY34)
  UDP-2-N,3-O-bis[(3R)-3-hydroxytetradecanoyl]-alpha-D-glucosamine + H2O = 2-N,3-O-bis[(3R)-3-hydroxytetradecanoyl]-alpha-D-glucosaminyl 1-phosphate + UMP + 2 H(+) [RHEA:25213]
Step 6 of 6: tetraacyldisaccharide 4'-kinase (EC 2.7.1.130). Genes: lpxK (SAMN05216178_4330, A0A1H4RSZ7)
  a lipid A disaccharide + ATP = a lipid IVA + ADP + H(+) [RHEA:67840]

Pathway: lipid IV(A) biosynthesis (glycolipid biosynthesis) in Pseudomonas saponiphila.
